UMP biosynthesis via de novo pathway in Bordetella bronchiseptica RB50

Class: Pyrimidine metabolism. Proteins placed by automatic annotation (unreviewed entries).

Sub-pathway: (S)-dihydroorotate from bicarbonate
Step 1 of 3: carbamoyl-phosphate synthase (glutamine-hydrolyzing) (EC 6.3.5.5); glutaminase (EC 3.5.1.2). Genes: carA (BB1446, A0A0H3LSY5)
  hydrogencarbonate + L-glutamine + 2 ATP + H2O = carbamoyl phosphate + L-glutamate + 2 ADP + phosphate + 2 H(+) [RHEA:18633]
  L-glutamine + H2O = L-glutamate + NH4(+) [RHEA:15889]
Step 1 of 3: carbamoyl-phosphate synthase (glutamine-hydrolyzing) (EC 6.3.5.5); carbamoyl-phosphate synthase (ammonia) (EC 6.3.4.16). Genes: carB (BB1447, A0A0H3LJM1)
  hydrogencarbonate + L-glutamine + 2 ATP + H2O = carbamoyl phosphate + L-glutamate + 2 ADP + phosphate + 2 H(+) [RHEA:18633]
  hydrogencarbonate + NH4(+) + 2 ATP = carbamoyl phosphate + 2 ADP + phosphate + 2 H(+) [RHEA:18029]
Step 2 of 3: aspartate carbamoyltransferase (EC 2.1.3.2). Genes: pyrB (BB2060, A0A0H3LL68)
  carbamoyl phosphate + L-aspartate = N-carbamoyl-L-aspartate + phosphate + H(+) [RHEA:20013]
Step 3 of 3: dihydroorotase (EC 3.5.2.3). Genes: pyrC (BB4208, A0A0H3LQG3)
  (S)-dihydroorotate + H2O = N-carbamoyl-L-aspartate + H(+) [RHEA:24296]
